Organism: Pseudomonas aeruginosa
Category: Metabolite Pathway / Metabolic
Propagated by homology from SMP0001044

Summary:
Taurine is incorporated into the cytoplasm through a taurine ABC transporter. Once inside the cytoplasm, taurine interacts with an oxoglutaric acid and an oxygen through a taurine dioxygenase resulting in the release of succinic acid, sulfite , aminoacetaldehyde and carbon dioxide.

Reactions among these elements:
1. Taurine + Oxoglutaric acid + Oxygen => Sulfite + Succinic acid + Aminoacetaldehyde + Carbon dioxide; enzyme: taurine dioxygenase

Proteins:
Taurine dioxygenase; Transporter

Genes in the diagram:
tauD, PA14_12960, GNQ48_15160

Compounds and other labels in the diagram:
Adenosine diphosphate; Adenosine triphosphate; Aminoacetaldehyde; Carbon dioxide; Hydrogen Ion; Oxoglutaric acid; Oxygen; Phosphate; Protein; Succinic acid; Sulfite; Taurine; Water

Pathway: Taurine Metabolism I (SMP0642662)